Tetrahydrofolate biosynthesis in Thalassovita mangrovi

Class: Cofactor biosynthesis. Proteins placed by automatic annotation (unreviewed entries).

Sub-pathway: 7,8-dihydrofolate from 2-amino-4-hydroxy-6-hydroxymethyl-7,8-dihydropteridine diphosphate and 4-aminobenzoate
Step 1 of 2: dihydropteroate synthase (EC 2.5.1.15). Genes: folP (GR167_05350, A0A6L8LF82)
  (7,8-dihydropterin-6-yl)methyl diphosphate + 4-aminobenzoate = 7,8-dihydropteroate + diphosphate [RHEA:19949]
Step 2 of 2: tetrahydrofolate synthase (EC 6.3.2.17); dihydrofolate synthase (EC 6.3.2.12). Genes: GR167_09855 (A0A6L8LPW6)
  (6S)-5,6,7,8-tetrahydrofolyl-(gamma-L-Glu)(n) + L-glutamate + ATP = (6S)-5,6,7,8-tetrahydrofolyl-(gamma-L-Glu)(n+1) + ADP + phosphate + H(+) [RHEA:10580]
  7,8-dihydropteroate + L-glutamate + ATP = 7,8-dihydrofolate + ADP + phosphate + H(+) [RHEA:23584]
  (6R)-5,10-methylenetetrahydrofolyl-(gamma-L-Glu)(n) + L-glutamate + ATP = (6R)-5,10-methylenetetrahydrofolyl-(gamma-L-Glu)(n+1) + ADP + phosphate + H(+) [RHEA:51912]
  10-formyltetrahydrofolyl-(gamma-L-Glu)(n) + L-glutamate + ATP = 10-formyltetrahydrofolyl-(gamma-L-Glu)(n+1) + ADP + phosphate + H(+) [RHEA:51904]

Not placed at a step:
Other members. Genes: folK (GR167_15675, A0A6L8LUF1)
